L-histidine degradation into L-glutamate in Deinococcus deserti VCD115

Class: Amino-acid degradation. Proteins placed by automatic annotation (unreviewed entries).

Sub-pathway: N-formimidoyl-L-glutamate from L-histidine
Step 2 of 3: urocanate hydratase (EC 4.2.1.49). Genes: hutU (Deide_15250, C1CWB7)
  4-imidazolone-5-propanoate = trans-urocanate + H2O [RHEA:13101]
